MapMan bin: Protein homeostasis > ubiquitin-proteasome system > N-degron pathways > Pro/N-degron pathway > GID ubiquitination complex > N-recognin component GID4/GID10
Species: Hordeum vulgare
Database: MapMan bin assignment (PLAZA 5.0)
Identifier: 19.2.1.3.1.4
Parent bin: Protein homeostasis > ubiquitin-proteasome system > N-degron pathways > Pro/N-degron pathway > GID ubiquitination complex

Genes assigned to this bin (1):
- Horvu_MOREX_3H01G066000
